Ntng1
Organism: Mus musculus (translated from human by orthology)
Identifier: F8WJ48

Regulation collected from pathway and interaction resources:
1. Lrrc4c (Leucine-rich repeat-containing protein 4C) activates Ntng1 [BioGRID, CellChatDB, HINT, HPMR, HPRD, IntAct, KEGG, Lit-BM-17; PMID 21946559, 14595443, 25411505]
2. Cd300c2 (CMRF-35-like molecule 4) acts on Ntng1 [Cellinker; PMID 32589946]
3. Signalling regulators without a cited paper, each activates Ntng1: Lrrc4 [KEGG]
4. Ar (Androgen receptor) regulates transcription of Ntng1 [HTRIdb; PMID 20610535]
5. Myc (Myc proto-oncogene protein) regulates transcription of Ntng1 [HTRIdb; PMID 18414489]